9838 (GEMsforTrophicLevels): Tricarboxylic acid cycle and glyoxylate/dicarboxylate metabolism
Organism: Camelus dromedarius
47 reactions and 50 genes.

- H+ + oxalosuccinate => AKG + CO2 in the cytosol. HMR_4111 (EC 1.1.1.42), encoded by IDH2 or IDH1. PMID 16489927, 9866202.
- H+ + oxalosuccinate => AKG + CO2 in the mitochondria. HMR_4112 (EC 1.1.1.42), encoded by IDH2 or IDH1. PMID 16489927, 9866202.
- AKG + H+ + thiamin-PP => 3-carboxy-1-hydroxypropyl-ThPP + CO2 in the mitochondria. HMR_4209 (EC 1.2.4.2), encoded by OGDH or OGDHL or DHTKD1. PMID 10676873, 3207422.
- 3-carboxy-1-hydroxypropyl-ThPP + lipoamide => S-succinyldihydrolipoamide + thiamin-PP in the mitochondria. HMR_6413 (EC 1.2.4.2), encoded by OGDH or OGDHL or DHTKD1. PMID 10676873.
- CoA + S-succinyldihydrolipoamide <=> dihydrolipoamide + succinyl-CoA in the mitochondria. HMR_6414 (EC 2.3.1.61), encoded by DLST. PMID 8076640, 9620315.
- acetoacetate + succinyl-CoA => acetoacetyl-CoA + succinate in the mitochondria. HMR_3787 (EC 2.8.3.5), encoded by ENSCDRG00005012033 or ENSCDRG00005012813 or OXCT1. PMID 8751852.
- CoA + GTP + succinate <=> GDP + Pi + succinyl-CoA in the mitochondria. HMR_4147 (EC 6.2.1.4), encoded by (SUCLG1 and SUCLG2) or (SUCLA2 and SUCLG1). PMID 2943604, 3422742, 3956747, 9765291.
- ADP + Pi + succinyl-CoA <=> ATP + CoA + succinate in the mitochondria. HMR_4152 (EC 6.2.1.5), encoded by (SUCLG1 and SUCLG2) or (SUCLA2 and SUCLG1). PMID 2943604, 3956747, 9765291.
- fumarate + ubiquinol <=> succinate + ubiquinone in the mitochondria. HMR_4652 (EC 1.3.5.1), encoded by SDHB and SDHA and SDHC and SDHD. PMID 2843227.
- FADH2 + fumarate <=> FAD + succinate in the mitochondria. HMR_8743 (EC 1.3.5.1), encoded by SDHB and SDHA and SDHC and SDHD.
- AKG + CoA + NAD+ => CO2 + NADH + succinyl-CoA in the mitochondria. HMR_5297 (EC 1.2.4.2), encoded by DLST and OGDH and DLD. PMID 18004749, 18206986, 3207422.
- AKG + H+ + lipoamide => CO2 + S-succinyldihydrolipoamide in the mitochondria. HMR_6411 (EC 1.2.4.2), encoded by OGDH or OGDHL or DHTKD1. PMID 10676873.
- H+ + oxalosuccinate => AKG + CO2 in the peroxisome. HMR_4113 (EC 1.1.1.42), encoded by IDH2 or IDH1. PMID 16489927, 9866202.
- ATP + citrate + CoA => acetyl-CoA + ADP + OAA + Pi in the cytosol. HMR_4149 (EC 2.3.3.8), encoded by ACLY. PMID 1371749, 7417478.
- H+ + NADH + OAA <=> malate + NAD+ in the cytosol. HMR_4139 (EC 1.1.1.37), encoded by MDH1 or MDH1B. PMID 6625603, 7305925.
- fumarate + H2O <=> malate in the cytosol. HMR_4408 (EC 4.2.1.2), encoded by FH. PMID 7287666.
- fumarate + H2O <=> malate in the mitochondria. HMR_4410 (EC 4.2.1.2), encoded by FH. PMID 7287666.
- H+ + NADH + OAA <=> malate + NAD+ in the mitochondria. HMR_4141 (EC 1.1.1.37), encoded by MDH2. PMID 6625603, 7305925.
- citrate <=> isocitrate in the cytosol. HMR_4454 (EC 4.2.1.3), encoded by ACO1 or IREB2. PMID 15263083, 16511074.
- isocitrate + NADP+ => AKG + CO2 + NADPH in the cytosol. HMR_0710 (EC 1.1.1.42), encoded by IDH2 or IDH1. PMID 10521434, 15173171.
- H+ + NADPH + oxalosuccinate <=> isocitrate + NADP+ in the cytosol. HMR_4585 (EC 1.1.1.42), encoded by IDH2 or IDH1. PMID 10521434, 16489927, 9866202.
- cis-aconitate + H2O <=> citrate in the mitochondria. HMR_4458 (EC 4.2.1.3), encoded by ACO1 or ACO2. PMID 15263083, 16511074.
- citrate + CoA + H+ <=> acetyl-CoA + H2O + OAA in the mitochondria. HMR_4145 (EC 2.3.3.1, 2.3.3.3), encoded by CS. PMID 12549038.
- citrate <=> isocitrate in the mitochondria. HMR_4456 (EC 4.2.1.3), encoded by ACO1 or ACO2. PMID 15263083, 16511074.
- isocitrate + NAD+ => AKG + CO2 + NADH in the mitochondria. HMR_3957 (EC 1.1.1.41), encoded by IDH3G or IDH3B or IDH3A.
- isocitrate + NADP+ => AKG + CO2 + NADPH in the mitochondria. HMR_3958 (EC 1.1.1.42), encoded by IDH2 or IDH1.
- H+ + NADPH + oxalosuccinate <=> isocitrate + NADP+ in the mitochondria. HMR_4586 (EC 1.1.1.42), encoded by IDH2 or IDH1. PMID 10521434, 16489927, 9866202.
- H+ + NADH + oxalosuccinate <=> isocitrate + NAD+ in the mitochondria. HMR_4588 (EC 1.1.1.42), encoded by IDH2 or IDH1. PMID 10521434, 16489927, 18484410, 9866202.
- cis-aconitate + H2O <=> isocitrate in the mitochondria. HMR_4589 (EC 4.2.1.3), encoded by ACO1 or ACO2. PMID 15263083, 16511074.
- citrate => acetate + OAA in the mitochondria. HMR_5294 (EC 4.1.-.-), encoded by CLYBL. PMID 11741334.
- H+ + hydroxypyruvate + NADPH => glycerate + NADP+ in the cytosol. HMR_4465 (EC 1.1.1.79, 1.1.1.81), encoded by GRHPR. PMID 2689175, 4835376, 8120891, 9463747.
- ATP + glycerate => 2-phospho-D-glycerate + ADP + H+ in the cytosol. HMR_8781, no gene assigned.
- H+ + NADPH + oxalosuccinate <=> isocitrate + NADP+ in the peroxisome. HMR_4587 (EC 1.1.1.42), encoded by IDH2 or IDH1. PMID 10521434, 16489927, 9866202.
- glycolate + O2 => glyoxalate + H2O2 in the peroxisome. HMR_7706 (EC 1.1.3.15), encoded by HAO2 or HAO1.
- glyoxalate + H2O + O2 => H+ + H2O2 + oxalate in the peroxisome. HMR_7704 (EC 1.1.3.15), encoded by HAO2 or HAO1.
- ATP + D-xylulose => ADP + D-xylulose-1-phosphate + H+ in the cytosol. HMR_8772 (EC 2.7.1.3), encoded by KHK.
- D-xylulose-1-phosphate <=> DHAP + glycolaldehyde in the cytosol. HMR_8773 (EC 4.1.2.13), encoded by ENSCDRG00005007907 or ENSCDRG00005009835 or ALDOC or ALDOB.
- glycolaldehyde + H2O + NAD+ => glycolate + 2 H+ + NADH in the cytosol. HMR_8775 (EC 1.2.1.4, 1.2.1.5), encoded by ALDH7A1 or ALDH9A1 or ALDH3B1 or ENSCDRG00005009823 or ALDH3A1 or ENSCDRG00005016860 or ALDH1A3.
- H+ + hydroxypyruvate => CO2 + glycolaldehyde in the cytosol. HMR_8774, no gene assigned.
- H+ + hydroxypyruvate => CO2 + glycolaldehyde in the mitochondria. HMR_8777, no gene assigned.
- glycolaldehyde + H2O + NAD+ => glycolate + 2 H+ + NADH in the mitochondria. HMR_8778 (EC 1.2.1.3), encoded by ALDH7A1 or ALDH9A1 or ALDH2 or ENSCDRG00005016860.
- glyoxalate + H+ + NADPH => glycolate + NADP+ in the mitochondria. HMR_8779, encoded by GRHPR.
- glyoxalate + H2O + NAD+ => 2 H+ + NADH + oxalate in the cytosol. HMR_8780 (EC 1.1.1.27), encoded by UEVLD or ENSCDRG00005012071 or LDHD.
- H+ + hydroxypyruvate + NADH => glycerate + NAD+ in the cytosol. HMR_8782 (EC 1.1.1.79, 1.1.1.81), encoded by GRHPR.
- 3 H+ + 2 hydroxypyruvate + NADH => NAD+ + 2 (S)-Glycerate in the cytosol. Hydroxypyruvate Reductase (NADH) (EC 1.1.1.27), encoded by ENSCDRG00005012071 or ENSCDRG00005013169 or LDHD. PMID 14635115, 5635456.
- NAD+ + malate <=> H+ + NADH + OAA in the peroxisome. Malate Dehydrogenase, Peroxisomal, no gene assigned. PMID 17173541.
- citrate => acetate + OAA in the cytosol. Citrate Lyase (EC 4.1.3.6), encoded by CLYBL. PMID 11741334.